EMBL GEMs Lactobacillus psittaci DSM 15354: genome-scale metabolic model of Lactobacillus psittaci DSM 15354
Built automatically with CarveMe from the RefSeq genome (Machado et al. 2018, PMID 30192979).

The model has 994 reactions, 746 metabolites and 306 genes. Metabolites by compartment: cytosol 497, extracellular space 148, periplasm 101.
The model file names no subsystems; reactions are grouped by the subsystem or pathway that their identifiers have in BiGG, VMH, KEGG or MetaCyc, so a group may be only a fragment of its pathway.

Subsystems (reactions, genes):
- Exchange and demand reactions: 147, 0
- Transport: 79, 56
- Nucleotide Salvage Pathway: 68, 28
- Transport, Inner Membrane: 61, 26
- Cell Envelope Biosynthesis: 60, 21
- Cofactor and Prosthetic Group Biosynthesis: 58, 29
- Alternate Carbon Metabolism: 53, 31
- Glycerophospholipid metabolism: 39, 6
- Transport, extracellular: 39, 17
- Membrane Lipid Metabolism: 36, 2
- Transport, Outer Membrane Porin: 34, 0
- Inorganic Ion Transport and Metabolism: 30, 12
- Methionine Metabolism: 18, 6
- Lipopolysaccharide Biosynthesis / Recycling: 18, 1
- Glycolysis / Gluconeogenesis: 16, 22
- Purine and Pyrimidine Biosynthesis: 11, 9
- Reactions with no subsystem: 11, 4
- Murein Recycling: 9, 0
- Pentose phosphate pathway: 9, 6
- Pyruvate metabolism: 8, 8
- Threonine and Lysine Metabolism: 8, 3
- Transport, Outer Membrane: 7, 0
- Nucleotides and nucleic acids: 7, 2
- Glycine and Serine Metabolism: 7, 5
- Folate Metabolism: 7, 5
- Carbohydrates and related molecules: 6, 5
- Sterol Biosynthesis: 6, 3
- Amino acids and related molecules: 6, 3
- Cysteine Metabolism: 5, 5
- Oxidative Phosphorylation: 5, 4
- Arginine and proline metabolism: 5, 5
- Citric Acid Cycle: 5, 6
- Tyrosine, Tryptophan, and Phenylalanine Metabolism: 5, 2
- Vitamins and Cofactor Biosynthesis: 5, 2
- NAD Metabolism: 5, 1
- Galactose metabolism: 4, 3
- Lipids: 4, 1
- Purine metabolism: 4, 2
- Alanine and Aspartate Metabolism: 4, 4
- Starch and sucrose metabolism: 4, 5
- Pyrimidine metabolism: 4, 2
- Fatty Acid Metabolism: 4, 0
- Fatty Acid Degradation: 3, 2
- Nucleotide Metabolism: 3, 3
- Butanoate metabolism: 3, 1
- Glycine, serine, alanine, and threonine metabolism: 3, 1
- Murein Biosynthesis: 3, 4
- Anaplerotic Reactions: 3, 2
- PHAs Metabolism: 2, 0
- Aromatic Compound degradation: 2, 0
- Nitrogen metabolism: 2, 1
- Membrane bioenergetics: 2, 3
- Riboflavin metabolism: 2, 2
- Polyprenyl Metabolism: 2, 1
- Fatty acid activation: 2, 1
- Energy Metabolism: 2, 0
- Glucan Metabolism: 2, 1
- Methylglyoxal Metabolism: 2, 1
- Amino Acid Metabolism: 2, 0
- Biomass and maintenance functions: 2, 3
- Pentose and glucuronate interconversions: 2, 1
- Xylan Metabolism: 2, 1
- Pyruvate Met: 1, 1
- Nucleotides: 1, 1
- IMP Biosynthesis: 1, 0
- Redox Metabolism: 1, 1
- beta-Alanine metabolism: 1, 0
- Sulfur metabolism: 1, 0
- ARG transport: 1, 1
- Cellulose Metabolism: 1, 0
- Glycerolipid metabolism: 1, 1
- Fructose and mannose metabolism: 1, 1
- Glutamate metabolism: 1, 1
- Glyoxylate Metabolism: 1, 1
- ICIT transport: 1, 1
- Laminarine Metabolism: 1, 1
- Inositol Metabolism: 1, 0
- Nicotinate and nicotinamide metabolism: 1, 1
- Histidine metabolism: 1, 2
- Pyridoxine Metabolism: 1, 0
- ATP-driven transport: 1, 0
- Raffinose Metabolism: 1, 2
- Alanine, aspartate and glutamate metabolism: 1, 0
- Oxidoreduction of electron transfer metabolites: 1, 0
- Phosphate and sulfur: 1, 1
- Thiamine metabolism: 1, 0
- Tryptophan metabolism: 1, 1
- Aminosugar metabolism: 1, 1
- UREA CYCLE: 1, 0

Biomass reaction Biomass reaction: 0.000215957 10-Formyltetrahydrofolate + 0.497466 L-Alanine + 0.000215957 S-Adenosyl-L-methionine + 0.286451 L-Arginine + 0.233442 L-Asparagine + 0.233442 L-Aspartate + 52.4155 ATP + 0.00504062 Calcium + 0.00504062 Chloride + 0.000557809 Coenzyme A + 9.68419e-05 Co2+ + 0.129292 CTP + 0.000686609 Cu2+ + 0.0886878 L-Cysteine + 0.0253397 DATP + 0.0261638 DCTP + 0.0261638 DGTP + 0.0253397 DTTP + 0.000215957 Flavin adenine dinucleotide oxidized + 0.00650293 Fe2+ + 0.00756142 Fe3+ + 0.254849 L-Glutamine + 0.254849 L-Glutamate + 0.59329 Glycine + 0.208303 GTP + 47.0666 H2O + 0.0917461 L-Histidine + 0.281354 L-Isoleucine + 0.189029 Potassium + 0.436303 L-Leucine + 0.332324 L-Lysine + 0.148832 L-Methionine + 0.00840103 Magnesium + 0.000215957 5,10-Methylenetetrahydrofolate + 0.000669178 Mn2+ + 9.68419e-05 Menaquinol 8 + 0.00177318 Nicotinamide adenine dinucleotide + 0.000432883 Nicotinamide adenine dinucleotide phosphate + 0.179414 L-Phenylalanine + 0.214074 L-Proline + 0.000215957 Pyridoxal 5'-phosphate + 0.000215957 Riboflavin + 0.208977 L-Serine + 0.004201 Sulfate + 0.000215957 5,6,7,8-Tetrahydrofolate + 0.000215957 Thiamine diphosphate + 0.245675 L-Threonine + 0.0550478 L-Tryptophan + 0.133541 L-Tyrosine + 0.0968419 Undecaprenyl-diphospho-N-acetylmuramoyl-(N-acetylglucosamine)-L-ala-D-glu-meso-2,6-diaminopimeloyl-D-ala-D-ala + 0.139553 UTP + 0.409798 L-Valine + 0.000330231 Zinc => 52.2462 ADP + 52.2462 H+ + 52.242 Phosphate + 0.749462 Diphosphate